Organism: Oryza glumaepatula
Source: PlantRegMap
Method: promoter scan with the factor's binding motif, no further support

Genes with the motif in their promoter (320):
EPlOGLuG00000001528, OGLUM02G03570, OGLUM01G19940, EPlOGLuG00000002060, OGLUM07G19800, OGLUM12G04320, OGLUM01G19410, OGLUM03G02510, OGLUM01G04820, OGLUM11G22760, OGLUM03G23590, OGLUM10G18040, OGLUM05G06610, OGLUM09G15880, OGLUM06G04300, OGLUM03G25470, OGLUM02G29720, OGLUM01G01250, OGLUM02G34770, OGLUM02G11290, OGLUM12G20310, OGLUM07G15510, OGLUM08G11750, OGLUM06G10900, OGLUM04G27170,
OGLUM02G34640, OGLUM11G14700, OGLUM12G06500, OGLUM07G06910, OGLUM03G38390, OGLUM11G19140, OGLUM02G11860, EPlOGLuG00000000160, OGLUM03G37620, EPlOGLuG00000001107, OGLUM08G21270, OGLUM01G12990, OGLUM03G04030, OGLUM02G32260, OGLUM08G03200, OGLUM09G04760, OGLUM01G16410, EPlOGLuG00000003263, OGLUM12G14460, OGLUM08G17820, EPlOGLuG00000003374, OGLUM06G01260, OGLUM03G07320, OGLUM04G23960, OGLUM01G46220,
OGLUM06G22990, OGLUM01G41960, OGLUM03G34540, OGLUM03G24520, OGLUM08G01990, OGLUM09G04160, OGLUM09G13760, EPlOGLuG00000001881, OGLUM09G02870, OGLUM04G02760, OGLUM01G00850, OGLUM07G15870, OGLUM04G16040, OGLUM03G40090, OGLUM06G11450, OGLUM02G00790, OGLUM05G06530, OGLUM07G12410, OGLUM07G04880, OGLUM07G19740, OGLUM10G07890, OGLUM06G02770, OGLUM05G18240, OGLUM01G02430, OGLUM06G04240,
OGLUM11G00910, OGLUM08G12160, OGLUM07G17300, OGLUM08G17420, OGLUM12G20750, OGLUM03G29970, OGLUM04G28090, OGLUM04G14780, EPlOGLuG00000001447, OGLUM08G21300, OGLUM10G05940, OGLUM10G02680, OGLUM01G43350, OGLUM03G34700, OGLUM07G04870, OGLUM10G16560, OGLUM03G27650, OGLUM08G06530, EPlOGLuG00000001968, OGLUM12G04960, OGLUM02G20270, OGLUM10G08510, OGLUM03G11800, OGLUM03G05800, OGLUM12G07910,
OGLUM01G46760, OGLUM09G09630, OGLUM02G30910, OGLUM08G18050, EPlOGLuG00000002234, OGLUM07G12450, EPlOGLuG00000001621, OGLUM05G02190, OGLUM03G19330, OGLUM07G24830, EPlOGLuG00000003238, EPlOGLuG00000001980, OGLUM10G19120, OGLUM09G00760, EPlOGLuG00000002099, OGLUM06G20130, OGLUM02G30900, OGLUM03G14870, OGLUM01G42310, OGLUM03G03680, OGLUM06G08350, OGLUM08G10210, OGLUM04G12620, OGLUM02G17920, EPlOGLuG00000003326,
OGLUM07G17200, OGLUM10G01500, OGLUM03G35450, OGLUM03G34370, OGLUM02G03900, OGLUM10G18830, OGLUM07G14620, OGLUM01G46850, EPlOGLuG00000002546, OGLUM08G13880, OGLUM08G02310, EPlOGLuG00000001728, OGLUM07G24270, OGLUM03G15690, OGLUM04G08510, OGLUM05G17540, OGLUM03G12060, OGLUM03G17930, OGLUM01G16930, OGLUM12G13170, OGLUM01G18110, OGLUM08G02920, OGLUM02G32350, OGLUM05G11300, OGLUM08G00510,
OGLUM07G03450, OGLUM07G05050, OGLUM01G40210, OGLUM10G14210, OGLUM09G02040, OGLUM01G38030, OGLUM06G10260, OGLUM02G36120, OGLUM05G19200, OGLUM12G07520, OGLUM03G15890, OGLUM07G21820, OGLUM04G02860, OGLUM05G01660, EPlOGLuG00000001649, OGLUM10G13620, OGLUM02G25700, OGLUM02G03620, OGLUM01G25680, OGLUM02G31810, OGLUM12G03730, OGLUM03G38360, OGLUM11G03760, OGLUM04G14310, OGLUM01G27930,
OGLUM01G30120, EPlOGLuG00000001505, OGLUM05G28810, OGLUM03G15550, EPlOGLuG00000002027, OGLUM11G13940, OGLUM01G35110, OGLUM09G00340, OGLUM08G24460, OGLUM01G07530, OGLUM02G17780, OGLUM01G02960, OGLUM01G43340, OGLUM02G11830, OGLUM01G25530, OGLUM08G11850, EPlOGLuG00000002104, OGLUM10G01200, OGLUM08G02680, OGLUM05G12240, OGLUM02G23600, OGLUM03G37490, OGLUM03G11630, OGLUM12G16600, OGLUM02G25810,
OGLUM02G08020, OGLUM03G36560, OGLUM01G02970, EPlOGLuG00000001846, OGLUM06G15480, EPlOGLuG00000003242, OGLUM10G14610, OGLUM12G03740, OGLUM03G38710, OGLUM02G38680, OGLUM08G15190, OGLUM03G10570, OGLUM07G17080, OGLUM03G11610, OGLUM11G08460, OGLUM06G27070, OGLUM01G30580, EPlOGLuG00000001868, OGLUM02G34850, EPlOGLuG00000003471, OGLUM03G37930, OGLUM07G12860, OGLUM01G37670, OGLUM05G27740, OGLUM08G20480,
OGLUM08G06310, OGLUM01G39500, EPlOGLuG00000003450, OGLUM02G00480, EPlOGLuG00000002028, OGLUM06G11940, EPlOGLuG00000002018, OGLUM06G15200, OGLUM12G09880, OGLUM06G01340, OGLUM01G42040, OGLUM03G41260, OGLUM01G35090, OGLUM09G03090, OGLUM12G21690, OGLUM11G10320, OGLUM04G15950, OGLUM03G12470, OGLUM05G14630, OGLUM03G20010, OGLUM12G12450, OGLUM04G26350, OGLUM12G09290, OGLUM02G22810, OGLUM06G19940,
OGLUM01G34790, EPlOGLuG00000001713, OGLUM06G01970, OGLUM10G04770, OGLUM02G23130, OGLUM04G02850, EPlOGLuG00000001778, OGLUM10G19870, OGLUM09G14490, OGLUM01G41790, OGLUM06G24220, OGLUM01G16640, OGLUM01G01260, OGLUM09G02070, OGLUM08G04960, OGLUM06G06370, OGLUM04G28020, EPlOGLuG00000003529, OGLUM01G18900, OGLUM09G03140, OGLUM02G30600, OGLUM07G19390, OGLUM03G01960, OGLUM07G19230, OGLUM01G03090,
OGLUM03G36570, OGLUM01G08550, OGLUM02G06880, EPlOGLuG00000001613, OGLUM06G22670, OGLUM12G02220, OGLUM01G36270, OGLUM03G09310, OGLUM05G20870, OGLUM05G09040, OGLUM03G08360, OGLUM01G27780, OGLUM02G39340, OGLUM06G08910, OGLUM08G21310, OGLUM04G12650, OGLUM03G40080, OGLUM08G11060, OGLUM12G08870, OGLUM08G18530, OGLUM04G13640, OGLUM11G00630, OGLUM08G21940, OGLUM11G07500, OGLUM01G00180,
OGLUM05G04290, OGLUM06G19640, OGLUM09G21030, EPlOGLuG00000002242, OGLUM01G22060, OGLUM04G18680, OGLUM12G21280, OGLUM03G04510, OGLUM02G17540, EPlOGLuG00000001964, OGLUM06G21310, OGLUM01G17130, OGLUM05G03160, OGLUM03G06470, OGLUM12G02690, OGLUM06G18070, OGLUM03G19620, OGLUM11G18000, OGLUM03G03540, OGLUM09G09640

Regulon: OGLUM04G28480 targets
